Organism: Oryza sativa ssp. indica
Source: MapMan bin assignment (PLAZA 5.0)

Genes assigned to this bin (2):
- OsR498G0202800100.01
- OsR498G0204927000.01

MapMan bin: Protein biosynthesis > organelle machinery > translation initiation > initiation factor (IF-3)
Identifier: 17.7.3.4
Parent bin: Protein biosynthesis > organelle machinery > translation initiation
